EMBL GEMs Rhodopirellula baltica SH 1: Membrane bioenergetics
Organism: Rhodopirellula baltica SH 1
3 reactions and 2 genes.
The model file names no subsystems; reactions are grouped by the subsystem or pathway that their identifiers have in BiGG, VMH, KEGG or MetaCyc, so a group may be only a fragment of its pathway.

- FMN + H+ + NADPH -> NADP+ + Flavin mononucleotide reduced in the cytosol. FMN reductase  NADPH dependent, no gene assigned.
- H+ + NADH + Menaquinone 7 -> NAD+ + Menaquinol 7 in the cytosol. NADH dehydrogenase  Menaquinone 7  no proton, encoded by NP_866882.1 or NP_869126.1.
- 2 H+ [cytosol] + Nitrate [cytosol] + Menaquinol 7 [cytosol] -> H2O [cytosol] + Nitrite [cytosol] + 2 H+ [extracellular space] + Menaquinone 7 [cytosol]. Nitrate reductase, no gene assigned.

Genes: NP_866882.1, NP_869126.1